MapMan bin: External stimuli response > pathogen > defense mechanisms > systemic acquired resistance (SAR)
Species: Durio zibethinus
Database: MapMan bin assignment (PLAZA 5.0)
Identifier: 26.9.3.1
Parent bin: External stimuli response > pathogen > defense mechanisms
Child terms with annotated genes: External stimuli response > pathogen > defense mechanisms > systemic acquired resistance (SAR) > regulatory protein (NPR1) (1); External stimuli response > pathogen > defense mechanisms > systemic acquired resistance (SAR) > NPR1-interactive transcription factor (TGA) (8); External stimuli response > pathogen > defense mechanisms > systemic acquired resistance (SAR) > regulatory protein (SNI1) (1); External stimuli response > pathogen > defense mechanisms > systemic acquired resistance (SAR) > regulatory protein (CBP60/SARD) (17); External stimuli response > pathogen > defense mechanisms > systemic acquired resistance (SAR) > pipecolic acid metabolism (11)

External stimuli response > pathogen > defense mechanisms > systemic acquired resistance (SAR) > regulatory protein (NPR1) (1):
Duzib168G2042

External stimuli response > pathogen > defense mechanisms > systemic acquired resistance (SAR) > NPR1-interactive transcription factor (TGA) (8):
- Duzib106G1032
- Duzib106G1655
- Duzib114G0350
- Duzib128G1265
- Duzib128G2062
- Duzib248G1505
- Duzib251G0759
- Duzib268G0580

External stimuli response > pathogen > defense mechanisms > systemic acquired resistance (SAR) > regulatory protein (SNI1) (1):
Duzib235G0124

External stimuli response > pathogen > defense mechanisms > systemic acquired resistance (SAR) > regulatory protein (CBP60/SARD) (17):
- Duzib068G0082
- Duzib068G1038
- Duzib084G0222
- Duzib084G0932
- Duzib106G0139
- Duzib128G1342
- Duzib150G1652
- Duzib160G0232
- Duzib168G0190
- Duzib168G1451
- Duzib170G0957
- Duzib177G1091
- Duzib187G1920
- Duzib192G1064
- Duzib205G1531
- Duzib205G1740
- Duzib235G0611

External stimuli response > pathogen > defense mechanisms > systemic acquired resistance (SAR) > pipecolic acid metabolism (11):
- Duzib093G0402
- Duzib132G0221
- Duzib150G1300
- Duzib150G1403
- Duzib168G0152
- Duzib168G1475
- Duzib168G2341
- Duzib187G1196
- Duzib205G0883
- Duzib248G0746
- Duzib248G0917
